Cellular respiration > oxidative phosphorylation > NADH dehydrogenase complex > non-core modules > component P2
Dioscorea dumetorum, MapMan bin assignment (PLAZA 5.0)

Identifier: 2.4.1.4.9
Parent bin: Cellular respiration > oxidative phosphorylation > NADH dehydrogenase complex > non-core modules

Genes assigned to this bin (2):
- DDU556G0125
- DDU165G0018
